L-arabinose degradation via L-ribulose in Nesterenkonia sandarakina

Class: Carbohydrate degradation. Proteins placed by automatic annotation (unreviewed entries).

Sub-pathway: D-xylulose 5-phosphate from L-arabinose (bacterial route)
Step 1 of 3: L-arabinose isomerase (EC 5.3.1.4). Genes: araA (BCL67_10699, A0A2T0YNS3), araA (HNR11_000872, A0A7Z0E767)
  beta-L-arabinopyranose = L-ribulose [RHEA:14821]
Step 2 of 3: ribulokinase (EC 2.7.1.16). Genes: araB (HNR11_000874, A0A7Z0J2J4)
  D-ribulose + ATP = D-ribulose 5-phosphate + ADP + H(+) [RHEA:17601]
  L-ribulose + ATP = L-ribulose 5-phosphate + ADP + H(+) [RHEA:22072]
Step 2 of 3: ribulokinase (EC 2.7.1.16). Genes: araB (BCL67_106101, A0A2T0YN57)
  L-ribulose + ATP = L-ribulose 5-phosphate + ADP + H(+) [RHEA:22072]
  D-ribulose + ATP = D-ribulose 5-phosphate + ADP + H(+) [RHEA:17601]
